Molybdopterin biosynthesis in Neptunomonas japonica JAMM 1380

Class: Cofactor biosynthesis. Proteins placed by automatic annotation (unreviewed entries).

Member: molybdopterin synthase (EC 2.8.1.12). Genes: moaE (NEJAP_2034, A0A7R6PUW7)
  2 [molybdopterin-synthase sulfur-carrier protein]-C-terminal-Gly-aminoethanethioate + cyclic pyranopterin phosphate + H2O = molybdopterin + 2 [molybdopterin-synthase sulfur-carrier protein]-C-terminal Gly-Gly + 2 H(+) [RHEA:26333]
Member: molybdopterin molybdotransferase (EC 2.10.1.1). Genes: NEJAP_2846 (A0A7R6PKI8), NEJAP_3384 (A0A7R6SY36)
  adenylyl-molybdopterin + molybdate = Mo-molybdopterin + AMP + H(+) [RHEA:35047]
Member: GTP 3',8-cyclase (EC 4.1.99.22). Genes: moaA (NEJAP_2849, A0A7R6PE31), moaA (NEJAP_3329, A0A7R6PJB8), moaA (NEJAP_2033, A0A7R6PP02)
  GTP + AH2 + S-adenosyl-L-methionine = (8S)-3',8-cyclo-7,8-dihydroguanosine 5'-triphosphate + 5'-deoxyadenosine + L-methionine + A + H(+) [RHEA:49576]
Member: cyclic pyranopterin monophosphate synthase (EC 4.6.1.17). Genes: moaC (NEJAP_3382, A0A7R6SXY4)
  (8S)-3',8-cyclo-7,8-dihydroguanosine 5'-triphosphate = cyclic pyranopterin phosphate + diphosphate [RHEA:49580]
Other members. Genes: NEJAP_2847 (A0A7R6PIF8), NEJAP_0931 (A0A7R6PSY3)
